NAD Metabolism in Chondromyces apiculatus DSM 436
Subsystem of EMBL GEMs Chondromyces apiculatus DSM 436, a genome-scale metabolic model of Chondromyces apiculatus DSM 436. It holds 5 reactions and 5 genes.
The model file names no subsystems; reactions are grouped by the subsystem or pathway that their identifiers have in BiGG, VMH, KEGG or MetaCyc, so a group may be only a fragment of its pathway.

1. Nicotinate-mononucleotide adenylyltransferase (NADS2), EC 6.3.5.1
   ATP + Deamino-NAD+ + L-Glutamine + H2O → AMP + L-Glutamate + H+ + Nicotinamide adenine dinucleotide + Diphosphate  (cytosol)
   Genes: WP_044246545.1 or WP_044249972.1

2. Nicotinamide ribonucleotide phosphohydrolase (NMNHYD), EC 3.1.3.5
   H2O + NMN → Phosphate + N Ribosylnicotinamide C11H15N2O5  (cytosol)
   Genes: WP_044235632.1 or WP_052376433.1

3. Purine nucleoside phosphorylase (PNP), EC 2.4.2.1
   Phosphate + N Ribosylnicotinamide C11H15N2O5 ⇌ H+ + Nicotinamide + Alpha-D-Ribose 1-phosphate  (cytosol)
   Genes: WP_044234792.1

4. Nicotinate D-ribonucleotide synthase (ATP) (NICRNS), EC 2.7.1.173
   ATP + Nicotinate D-ribonucleoside → ADP + H+ + Nicotinate D-ribonucleotide  (cytosol)
   Genes: WP_044235632.1

5. 5'-nucleotidase (NT5C), EC 3.1.3.5
   H2O + Nicotinate D-ribonucleotide → Phosphate + Nicotinate D-ribonucleoside  (cytosol)
   Genes: WP_052376433.1